Histidine metabolism in Algibacter pectinivorans DSM 25730
Subsystem of EMBL GEMs Algibacter pectinivorans DSM 25730, a genome-scale metabolic model of Algibacter pectinivorans DSM 25730. It holds 10 reactions and 9 genes.
The model file names no subsystems; reactions are grouped by the subsystem or pathway that their identifiers have in BiGG, VMH, KEGG or MetaCyc, so a group may be only a fragment of its pathway.

1. Phosphoribosylpyrophosphate synthetase, EC 2.7.6.1
   ATP + Alpha-D-Ribose 5-phosphate <-> AMP + H+ + 5-Phospho-alpha-D-ribose 1-diphosphate  (cytosol)
   Genes: WP_092849750.1

2. ATP phosphoribosyltransferase, EC 2.4.2.17
   ATP + 5-Phospho-alpha-D-ribose 1-diphosphate -> Diphosphate + 1-(5-Phosphoribosyl)-ATP  (cytosol)
   Genes: WP_092850842.1

3. Phosphoribosyl-ATP pyrophosphatase, EC 3.6.1.31
   H2O + 1-(5-Phosphoribosyl)-ATP -> H+ + Diphosphate + 1-(5-Phosphoribosyl)-AMP  (cytosol)
   Genes: WP_092850862.1 or WP_092850871.1

4. Phosphoribosyl-AMP cyclohydrolase, EC 3.5.4.19
   H2O + 1-(5-Phosphoribosyl)-AMP -> 1-(5-Phosphoribosyl)-5-[(5-phosphoribosylamino)methylideneamino]imidazole-4-carboxamide  (cytosol)
   Genes: WP_092850862.1 or WP_092850871.1

5. 1-(5-phosphoribosyl)-5-[(5-phosphoribosylamino)methylideneamino)imidazole-4-carboxamide isomerase, EC 5.3.1.16
   1-(5-Phosphoribosyl)-5-[(5-phosphoribosylamino)methylideneamino]imidazole-4-carboxamide <-> 5-[(5-phospho-1-deoxyribulos-1-ylamino)methylideneamino]-1-(5-phosphoribosyl)imidazole-4-carboxamide  (cytosol)
   Genes: WP_092850868.1

6. Imidazole-glycerol-3-phosphate synthase, EC 4.1.3.-
   L-Glutamine + 5-[(5-phospho-1-deoxyribulos-1-ylamino)methylideneamino]-1-(5-phosphoribosyl)imidazole-4-carboxamide -> 5-Amino-1-(5-Phospho-D-ribosyl)imidazole-4-carboxamide + D-erythro-1-(Imidazol-4-yl)glycerol 3-phosphate + L-Glutamate + H+  (cytosol)
   Genes: WP_092850869.1

7. Imidazoleglycerol-phosphate dehydratase, EC 4.2.1.19
   D-erythro-1-(Imidazol-4-yl)glycerol 3-phosphate -> H2O + 3-(Imidazol-4-yl)-2-oxopropyl phosphate  (cytosol)
   Genes: WP_092850865.1

8. Histidinol-phosphate transaminase, EC 2.6.1.9
   L-Glutamate + 3-(Imidazol-4-yl)-2-oxopropyl phosphate -> 2-Oxoglutarate + L-Histidinol phosphate  (cytosol)
   Genes: WP_092850864.1

9. Histidinol-phosphatase, EC 3.1.3.15
   H2O + L-Histidinol phosphate -> L-Histidinol + Phosphate  (cytosol)
   Genes: WP_092850513.1 or WP_092850865.1

10. Histidinol dehydrogenase, EC 1.1.1.23
   H2O + L-Histidinol + 2 NAD+ -> 3 H+ + L-Histidine + 2 NADH  (cytosol)
   Genes: WP_092850862.1

Genes: WP_092850842.1, WP_092850862.1, WP_092850513.1, WP_092850865.1, WP_092850864.1, WP_092850869.1, WP_092850871.1, WP_092850868.1, WP_092849750.1